avenacin biosynthesis, initial reactions

Organism: Prunus avium
Source: SweetcherryCyc enzyme list, placed on PMN pathways by enzyme name (computationally predicted pathway/genome database)

Steps:
1. (3S)-2,3-epoxy-2,3-dihydrosqualene => β-amyrin (EC 5.4.99.39; RXN-7570)
   enzyme: beta-amyrin synthase, encoded by PAV_SC0000843.1_G710.1.BR, PAV_SC0000843.1_G720.1.MK, PAV_SC0000843.1_G730.1.BR, PAV_SC0000843.1_G760.1.BR, PAV_SC0000843.1_G830.1.BR, PAV_SC0000843.1_G840.1.BR, PAV_SC0000843.1_G920.1.BR, PAV_SC0000377.1_G180.1.MK, PAV_SC0002508.1_G010.1.BR
2. (3S)-2,3-epoxy-2,3-dihydrosqualene => cycloartenol (EC 5.4.99.8; CYCLOARTENOL-SYNTHASE-RXN)
   enzyme: cycloartenol synthase, encoded by PAV_SC0000843.1_G850.1.MK, PAV_SC0001248.1_G470.1.MK, PAV_SC0001248.1_G480.1.MK, PAV_SC0000207.1_G1470.1.MK

Genes (13): PAV_SC0000843.1_G710.1.BR, PAV_SC0000843.1_G720.1.MK, PAV_SC0000843.1_G730.1.BR, PAV_SC0000843.1_G760.1.BR, PAV_SC0000843.1_G830.1.BR, PAV_SC0000843.1_G840.1.BR, PAV_SC0000843.1_G920.1.BR, PAV_SC0000377.1_G180.1.MK, PAV_SC0002508.1_G010.1.BR, PAV_SC0000843.1_G850.1.MK, PAV_SC0001248.1_G470.1.MK, PAV_SC0001248.1_G480.1.MK, PAV_SC0000207.1_G1470.1.MK

Identifier: PWY-6115
Pathway class: Triterpenoid Biosynthesis
Linked pathways: cycloartenol -> phytosterol biosynthesis (plants); (3S)-2,3-epoxy-2,3-dihydrosqualene -> epoxysqualene biosynthesis
Evidence in the reference record: computational

Summary (from the reference record of this pathway):
avenacin is a antifungal saponins in which the aglycones are β-amyrin-derived pentacyclic triterpenoids esterified with either N-methylanthranilic acid or benzoic acid, and the sugar unit is a branched trisaccharide. They are found exclusively in Avena oat roots and have been implicated in the resistance of Avena seedlings to the fungal soil pathogen Gaeumannomyces graminis var. tritici, the causal agent of `take-all' disease of wheat and barley. The pentacyclic triterpenoid part of the avenacins, in common with the tetracyclic triterpenoid ring system of the phytosterols and their conjugates, is formed from mevalonic acid by way of isopentenyl diphosphate, farnesyl diphosphate and 2,3-oxidosqualene. The avenacin and phytosterol pathways then diverge with the cyclization of (3S)-2,3-epoxy-2,3-dihydrosqualene to form the β-amyrin needed for avenacin biosynthesis and the cycloartenol needed for phytosterol biosynthesis. The formation of avenacin from β-amyrin requires: (i) extensive oxyfunctionalization of the pentacyclic triterpenoid nucleus of b- amyrin, (ii) esterification of the partly or fully functionalized β-amyrin nucleus with either N-methylanthranilic acid, avenacin A-1 and B-1 or benzoic acid avenacin A-2 and B-2 [PMID 10872206].
